miR-378-3p (seed CUGGACU)
Mus musculus, TargetScanHuman 8.0

Members: mmu-miR-378a-3p ACUGGACUUGGAGUCAGAAGG; mmu-miR-378c ACUGGACUUGGAGUCAGAAGC

Method: default predictions from seed matches in 3' UTRs; a lower score predicts stronger repression; sites lie in this species' sequence aligned to the human 3' UTR, and genes are matched by the human symbol

Cumulative weighted context++ score -0.4 or lower (15):
- Acod1 (aconitate decarboxylase 1)
- Bcl2l2 (BCL2-like 2)
- Csnk1g1 (casein kinase 1, gamma 1)
- Frk (fyn-related kinase)
- Glipr2 (GLI pathogenesis-related 2)
- Golt1a (golgi transport 1A)
- Grb2 (growth factor receptor bound protein 2)
- Hnrnpa1 (heterogeneous nuclear ribonucleoprotein A1)
- Kcnd1 (potassium voltage-gated channel, Shal-related family, member 1)
- Las1l (LAS1-like (S. cerevisiae))
- Med19 (mediator complex subunit 19)
- Samd1 (sterile alpha motif domain containing 1)
- Sbds (SBDS ribosome maturation factor)
- Six5 (sine oculis-related homeobox 5)
- Togaram1 (TOG array regulator of axonemal microtubules 1)

Score from -0.4 to -0.2 (41):
- Ago1 (argonaute RISC catalytic subunit 1)
- Als2 (alsin Rho guanine nucleotide exchange factor)
- Boll (boule homolog, RNA binding protein)
- C11orf44
- Caln1 (calneuron 1)
- Cdc20b (cell division cycle 20B)
- Chit1 (chitinase 1)
- Csnk1g2 (casein kinase 1, gamma 2)
- Dcbld2 (discoidin, CUB and LCCL domain containing 2)
- Ddah1 (dimethylarginine dimethylaminohydrolase 1)
- DKFZP779J2370
- Fcrlb (Fc receptor-like B)
- Foxg1 (forkhead box G1)
- Hddc2 (HD domain containing 2)
- Il6st (interleukin 6 signal transducer)
- Impg1 (interphotoreceptor matrix proteoglycan 1)
- Kbtbd6 (kelch repeat and BTB (POZ) domain containing 6)
- Kbtbd7 (kelch repeat and BTB (POZ) domain containing 7)
- Kctd7 (potassium channel tetramerisation domain containing 7)
- Lnpep (leucyl/cystinyl aminopeptidase)
- Mapk1 (mitogen-activated protein kinase 1)
- Naprt (nicotinate phosphoribosyltransferase)
- Neurod1 (neurogenic differentiation 1)
- Nfrkb (nuclear factor related to kappa B binding protein)
- Npas4 (neuronal PAS domain protein 4)
- Pde7b (phosphodiesterase 7B)
- Pef1 (penta-EF hand domain containing 1)
- Qser1 (glutamine and serine rich 1)
- Ranbp10 (RAN binding protein 10)
- Rbms1 (RNA binding motif, single stranded interacting protein 1)
- Rchy1 (ring finger and CHY zinc finger domain containing 1)
- Rims4 (regulating synaptic membrane exocytosis 4)
- Slc9a5 (solute carrier family 9 (sodium/hydrogen exchanger), member 5)
- Sqstm1 (sequestosome 1)
- Syt12 (synaptotagmin XII)
- Tex261 (testis expressed gene 261)
- Virma (vir like m6A methyltransferase associated)
- Zdhhc9 (zinc finger, DHHC domain containing 9)
- Zfp36l2 (zinc finger protein 36, C3H type-like 2)
- Zfpm2 (zinc finger protein, multitype 2)
- Zkscan1 (zinc finger with KRAB and SCAN domains 1)

Score weaker than -0.2, or not scored (96):
- Fahd2a (fumarylacetoacetate hydrolase domain containing 2A)
- Pde1b (phosphodiesterase 1B, Ca2+-calmodulin dependent)
- Plekha4 (pleckstrin homology domain containing A4)
- Ube2w (ubiquitin-conjugating enzyme E2W (putative))
- Slc2a3 (solute carrier family 2 (facilitated glucose transporter), member 3)
- Tlk2 (tousled-like kinase 2 (Arabidopsis))
- Per2 (period circadian clock 2)
- Dcaf12 (DDB1 and CUL4 associated factor 12)
- Sack1f (scaffolding CK1 anchoring protein F)
- Aqp3 (aquaporin 3)
- Sar1a (secretion associated Ras related GTPase 1A)
- TMED7-TICAM2
- Skp2 (S-phase kinase-associated protein 2)
- Dscam (DS cell adhesion molecule)
- Tcf12 (transcription factor 12)
- Sec62 (SEC62 homolog, preprotein translocation)
- C16orf72
- Jade2 (jade family PHD finger 2)
- Psd3 (pleckstrin and Sec7 domain containing 3)
- Zbtb20 (zinc finger and BTB domain containing 20)
- Plagl2 (pleiomorphic adenoma gene-like 2)
- Papolg (poly(A) polymerase gamma)
- Ptchd1 (patched domain containing 1)
- Igf1r (insulin-like growth factor I receptor)
- Ptrh2 (peptidyl-tRNA hydrolase 2)
- Wwc2 (WW, C2 and coiled-coil domain containing 2)
- Gstm5 (glutathione S-transferase, mu 5)
- Rab10 (RAB10, member RAS oncogene family)
- Pigv (phosphatidylinositol glycan anchor biosynthesis, class V)
- Nmt2 (N-myristoyltransferase 2)
- Elp6 (elongator acetyltransferase complex subunit 6)
- Tfcp2l1 (transcription factor CP2-like 1)
- Fbxl20 (F-box and leucine-rich repeat protein 20)
- Nufip2 (nuclear FMR1 interacting protein 2)
- Grsf1 (G-rich RNA sequence binding factor 1)
- Dync1li2 (dynein, cytoplasmic 1 light intermediate chain 2)
- Mocs1 (molybdenum cofactor synthesis 1)
- Fkbp5 (FK506 binding protein 5)
- Leng9 (leukocyte receptor cluster (LRC) member 9)
- Uck2 (uridine-cytidine kinase 2)
- Iqsec2 (IQ motif and Sec7 domain 2)
- Ankrd52 (ankyrin repeat domain 52)
- Frmpd4 (FERM and PDZ domain containing 4)
- Nup155 (nucleoporin 155)
- Yy1 (YY1 transcription factor)
- Fzd5 (frizzled class receptor 5)
- Sox6 (SRY (sex determining region Y)-box 6)
- Vat1l (vesicle amine transport protein 1 like)
- Coq10b (coenzyme Q10B)
- Sobp (sine oculis binding protein)
- Abi2 (abl interactor 2)
- Kif26b (kinesin family member 26B)
- SLC2A14
- Bmp8b (bone morphogenetic protein 8b)
- PCDH11Y
- Fanca (Fanconi anemia, complementation group A)
- Dyrk1a (dual-specificity tyrosine phosphorylation regulated kinase 1a)
- Bmp8a (bone morphogenetic protein 8a)
- Epgn (epithelial mitogen)
- Sorl1 (sortilin-related receptor, LDLR class A repeats-containing)
- Atg2a (autophagy related 2A)
- Xpo5 (exportin 5)
- Nova2 (NOVA alternative splicing regulator 2)
- Plekha3 (pleckstrin homology domain containing A3)
- Rcn2 (reticulocalbin 2)
- Slc25a11 (solute carrier family 25 (mitochondrial carrier oxoglutarate carrier), member 11)
- Slc38a1 (solute carrier family 38, member 1)
- Dusp3 (dual specificity phosphatase 3 (vaccinia virus phosphatase VH1-related))
- Niban1 (niban apoptosis regulator 1)
- Kpna6 (karyopherin subunit alpha 6)
- Ldlrad2 (low density lipoprotein receptor class A domain containing 2)
- Srsf10 (serine and arginine-rich splicing factor 10)
- Wdr37 (WD repeat domain 37)
- Tspan14 (tetraspanin 14)
- Serinc1 (serine incorporator 1)
- H3f3b (H3.3 histone B)
- Tbx6 (T-box 6)
- Brk1 (BRICK1, SCAR/WAVE actin-nucleating complex subunit)
- Rtn2 (reticulon 2 (Z-band associated protein))
- Igf1 (insulin-like growth factor 1)
- Trim55 (tripartite motif-containing 55)
- Il1rapl1 (interleukin 1 receptor accessory protein-like 1)
- Pacs1 (phosphofurin acidic cluster sorting protein 1)
- Vat1 (vesicle amine transport 1)
- Slc30a5 (solute carrier family 30 (zinc transporter), member 5)
- Crebrf (CREB3 regulatory factor)
- C6orf89
- Map2k6 (mitogen-activated protein kinase kinase 6)
- Zfp335 (zinc finger protein 335)
- Ctdp1 (CTD phosphatase subunit 1)
- Dnajc27 (DnaJ heat shock protein family (Hsp40) member C27)
- Shisa9 (shisa family member 9)
- C1orf21
- Sbno1 (strawberry notch 1)
- Hspa12a (heat shock protein family A (Hsp70) member 12A)
- Shank3 (SH3 and multiple ankyrin repeat domains 3)
